AGORA2 Parabacteroides merdae ERR2230111: Aminosugar metabolism
Organism: Parabacteroides merdae ERR2230111
14 reactions and 28 genes.
Reactions are grouped by the subsystem they have in other AGORA2 strains.

- N-acetyl-D-glucosamine 6-phosphate(2-) + H2O -> Acetate + D-Glucosamine 6-phosphate in the cytoplasm. N-Acetylglucosamine-6-Phosphate Deacetylase (EC 3.5.1.25), encoded by ERR2230111.contigs.RAST.CDS.421 or ERR2230111.contigs.RAST.CDS.422.
- D-Glucosamine 6-phosphate + H2O -> D-Fructose 6-phosphate + Ammonium in the cytoplasm. Glucosamine-6-Phosphate Deaminase (EC 3.5.99.6), encoded by ERR2230111.contigs.RAST.CDS.199 or ERR2230111.contigs.RAST.CDS.3552.
- D-Fructose 6-phosphate + L-glutamine -> D-Glucosamine 6-phosphate + L-glutamate in the cytoplasm. Glutamine-Fructose-6-Phosphate Transaminase (EC 2.6.1.16), no gene assigned.
- N,N-diacetylchitobiose + H2O <-> 2 N-acetyl-D-glucosamine in the cytoplasm. Hexosaminidase (EC 3.2.1.52), encoded by ERR2230111.contigs.RAST.CDS.564 or ERR2230111.contigs.RAST.CDS.4230 or ERR2230111.contigs.RAST.CDS.1838 or ERR2230111.contigs.RAST.CDS.3671 or ERR2230111.contigs.RAST.CDS.4007 or ERR2230111.contigs.RAST.CDS.1869 or ERR2230111.contigs.RAST.CDS.1792 or ERR2230111.contigs.RAST.CDS.62 or ERR2230111.contigs.RAST.CDS.2817 or ERR2230111.contigs.RAST.CDS.3528.
- N-acetyl-D-glucosamine <-> N-acetyl-D-mannosamine in the cytoplasm. N-Acetylglucosamine 2-Epimerase (EC 5.1.3.8), encoded by ERR2230111.contigs.RAST.CDS.4177.
- N-acetyl-D-mannosamine + H2O + Phosphoenolpyruvate -> N-acetylneuraminate + phosphate in the cytoplasm. N-acetylneuraminate synthase (EC 2.5.1.56, 4.1.3.19), encoded by ERR2230111.contigs.RAST.CDS.872.
- N-acetylneuraminate -> N-acetyl-D-mannosamine + Pyruvate in the cytoplasm. N-Acetylneuraminate lyase (EC 4.1.3.3), encoded by ERR2230111.contigs.RAST.CDS.3447 or ERR2230111.contigs.RAST.CDS.4178.
- H2O + UDP-N-acetyl-alpha-D-glucosamine(2-) <-> N-acetyl-D-mannosamine + H+ + UDP in the cytoplasm. UDP-N-acetyl-D-glucosamine 2-epimerase (Hydrolysis) (EC 3.2.1.183, 5.1.3.14, 5.1.3.7), encoded by ERR2230111.contigs.RAST.CDS.873 or ERR2230111.contigs.RAST.CDS.2273 or ERR2230111.contigs.RAST.CDS.3035 or ERR2230111.contigs.RAST.CDS.1401.
- N-acetylneuraminate + CTP -> CMP-N-acetyl-beta-neuraminate(2-) + Diphosphate in the cytoplasm. CMP Sialic Acid Synthase (EC 2.7.7.43), encoded by ERR2230111.contigs.RAST.CDS.875.
- N-Acetyl-D-glucosamine 1-phosphate + H+ + UTP -> Diphosphate + UDP-N-acetyl-alpha-D-glucosamine(2-) in the cytoplasm. UDP-N-Acetylglucosamine Diphosphorylase (EC 2.7.7.23), no gene assigned.
- UDP-N-acetyl-alpha-D-glucosamine(2-) <-> UDP-N-acetyl-D-mannosamine in the cytoplasm. UDP-N-acetylglucosamine 2-epimerase (EC 5.1.3.14), encoded by ERR2230111.contigs.RAST.CDS.2273 or ERR2230111.contigs.RAST.CDS.1401 or ERR2230111.contigs.RAST.CDS.3035 or ERR2230111.contigs.RAST.CDS.873.
- UDP-N-acetyl-alpha-D-glucosamine(2-) <-> UDP-N-acetyl-D-galactosamine(2-) in the cytoplasm. UDP-N-Acetylglucosamine 4-Epimerase (EC 5.1.3.7), encoded by ERR2230111.contigs.RAST.CDS.389 or ERR2230111.contigs.RAST.CDS.869.
- (R)-3-Hydroxytetradecanoyl-[acyl-carrier protein] + UDP-N-acetyl-alpha-D-glucosamine(2-) <-> acyl carrier protein + UDP-3-O-(3-hydroxytetradecanoyl)-N-acetylglucosamine in the cytoplasm. UDP-N-acetylglucosamine acyltransferase (EC 2.3.1.129), encoded by ERR2230111.contigs.RAST.CDS.1504 or ERR2230111.contigs.RAST.CDS.1323.
- Phosphoenolpyruvate + UDP-N-acetyl-alpha-D-glucosamine(2-) <-> phosphate + UDP-N-acetyl-3-O-(1-carboxyvinyl)-D-glucosamine in the cytoplasm. UDP-N-acetylglucosamine 1-carboxyvinyltransferase (EC 2.5.1.7), encoded by ERR2230111.contigs.RAST.CDS.1567.